Heme biosynthesis in Thiocapsa bogorovii BBS

Genome GCF_021228795.1 (Gammaproteobacteria); 12 of 14 orthologous groups present.

- GlnS, Glutamyl-tRNA synthetase (COG0008; EC 6.1.1.17): LT988_RS02425 (WP_232408671.1, 473 aa), LT988_RS23325 (WP_232407903.1, 557 aa)
- HemA, Glutamyl-tRNA reductase (COG0373; EC 1.2.1.70): LT988_RS20315 (WP_232407319.1, 424 aa)
- HemL, Glutamate-1-semialdehyde aminotransferase (COG0001; EC 5.4.3.8): LT988_RS15270 (WP_232406408.1, 427 aa)
- HemB, Delta-aminolevulinic acid dehydratase (porphobilinogen synthase) (COG0113; EC 4.2.1.24): LT988_RS10720 (WP_232410123.1, 337 aa)
- HemC, Porphobilinogen deaminase (COG0181; EC 2.5.1.61): LT988_RS19225 (WP_232407121.1, 308 aa)
- HemD, Uroporphyrinogen-III synthase (COG1587; EC 4.2.1.75): LT988_RS19230 (WP_232407122.1, 257 aa)
- HemE, Uroporphyrinogen-III decarboxylase (COG0407; EC 4.1.1.37): LT988_RS13040 (WP_232406007.1, 354 aa), LT988_RS13180 (WP_232406033.1, 362 aa)
- HemF, Coproporphyrinogen III oxidase, oxygen-dependent (COG0408; EC 1.3.3.3): LT988_RS13370 (WP_232406067.1, 310 aa)
- HemN, Coproporphyrinogen III oxidase, SAM-dependent (COG0635; EC 1.3.98.3): LT988_RS08945 (WP_232409819.1, 453 aa), LT988_RS13020 (WP_232406003.1, 394 aa), LT988_RS18970 (WP_232407076.1, 461 aa)
- HemY, Protoporphyrinogen IX oxidase (COG1232; EC 1.3.3.4): LT988_RS16985 (WP_232406715.1, 397 aa)
- HemH, Protoheme ferro-lyase (ferrochelatase) (COG0276; EC 4.99.1.1): LT988_RS16715 (WP_232406665.1, 366 aa)
- CysG2, Siroheme synthase (precorrin-2 oxidase/ferrochelatase domain) (COG1648; EC 1.3.1.76): LT988_RS03690 (WP_232408890.1, 474 aa)
Not found in this genome: FldA (COG0716), HemJ (COG1981)
